Phytohormone action > auxin > perception and signal transduction > transcriptional co-repressor (TPL/TPR)
Vaccinium macrocarpon, MapMan bin assignment (PLAZA 5.0)

Identifier: 11.2.2.3
Parent bin: Phytohormone action > auxin > perception and signal transduction

Genes assigned to this bin (6):
- vmacro00233
- vmacro01532
- vmacro06146
- vmacro16873
- vmacro18997
- vmacro20580
